Teichoic acid biosynthesis in Halobacteroides halobius DSM 5150

Class: Cell wall biogenesis. Proteins placed by automatic annotation (unreviewed entries).

Member: N-acetylglucosaminyldiphosphoundecaprenol N-acetyl-beta-D-mannosaminyltransferase (EC 2.4.1.187). Genes: Halha_2224 (L0KC18)
  UDP-N-acetyl-alpha-D-mannosamine + N-acetyl-alpha-D-glucosaminyl-di-trans,octa-cis-undecaprenyl diphosphate = N-acetyl-beta-D-mannosaminyl-(1->4)-N-acetyl-alpha-D-glucosaminyl di-trans,octa-cis-undecaprenyl diphosphate + UDP + H(+) [RHEA:16053]
